# BRAF
Organism: Homo sapiens

Predicted complexes listed under this subunit:
- BRAF, DELE1 [hu.MAP3]
- KRAS, ARAF, BRAF, KSR1 [hu.MAP3]
- KRAS, ARAF, BRAF, RAB3GAP1, KSR1 [hu.MAP3]